Glyoxylate and dicarboxylate metabolism in unclassified Christensenellaceae-Catabacteriaceae (metagenomic species pangenome msp_0553)
Subsystem of Gut microbiome atlas model msp_0553, a genome-scale metabolic model of unclassified Christensenellaceae-Catabacteriaceae (metagenomic species pangenome msp_0553). It holds 7 reactions.
The model file names no subsystems; reactions are grouped by the subsystem or pathway that their identifiers have in BiGG, VMH, KEGG or MetaCyc, so a group may be only a fragment of its pathway.

- 4-Hydroxy-2-oxoglutarate => Pyruvate + Glyoxalate in the cytosol. 4-Hydroxy-2-oxoglutarate glyoxylate-lyase (EC 4.1.3.16, 4.1.1.3, 4.1.2.14), no gene assigned.
- NADH + Glyoxalate + H+ => NAD + Glycolate in the cytosol. Glycolate:NAD+ oxidoreductase (EC 1.1.1.26, 1.1.1.29), no gene assigned.
- O2 + Glycolate => H2O2 + Glyoxalate in the cytosol. (S)-2-Hydroxy-acid:oxygen 2-oxidoreductase (EC 1.1.3.15), no gene assigned.
- H2O + 2-Phosphoglycolate => Phosphate + H+ + Glycolate in the cytosol. 2-Phosphoglycolate phosphohydrolase (EC 3.1.3.18), no gene assigned.
- NAD + 1,2-Ethanediol <=> NADH + H+ + Glycolaldehyde in the cytosol. Glycol:NAD+ oxidoreductase (EC 1.1.1.77), no gene assigned.
- H2O + NAD + Glycolaldehyde => NADH + 2 H+ + Glycolate in the cytosol. glycolaldehyde:NAD+ oxidoreductase (EC 1.2.1.21), no gene assigned.
- 2-Oxoglutarate + L-Glutamine + 2 H+ + 2 Reducedferredoxin => 2 L-Glutamate + 2 Oxidizedferredoxin in the cytosol. L-Glutamate:ferredoxin oxidoreductase (transaminating) (EC 1.4.7.1), no gene assigned.